Histidine metabolism - Enterobacter adelaidei
KEGG pathway eax00340
Organism: Enterobacter adelaidei (Prokaryotes > Bacteria > Enterobacteria > Enterobacter)
Genes are placed on KEGG's reference pathway by orthology. The organism may not use every step.
Only part of this genome's gene assignments is listed here.
Class: Metabolism > Amino acid metabolism

Histidine biosynthesis, PRPP => histidine (module M00026, complete in this genome):
1. 5-Phospho-alpha-D-ribose 1-diphosphate <=> 1-(5-Phospho-D-ribosyl)-ATP. 1-(5-Phospho-D-ribosyl)-ATP + Diphosphate <=> ATP + 5-Phospho-alpha-D-ribose 1-diphosphate (R01071, EC 2.4.2.17). Catalysed by ATP phosphoribosyltransferase: hisG (AAHF05_14305).
2. 1-(5-Phospho-D-ribosyl)-ATP => Phosphoribosyl-AMP. 1-(5-Phospho-D-ribosyl)-ATP + H2O <=> Phosphoribosyl-AMP + Diphosphate (R04035, EC 3.6.1.31). Catalysed by phosphoribosyl-AMP cyclohydrolase / phosphoribosyl-ATP pyrophosphohydrolase: hisIE (AAHF05_14340).
3. Phosphoribosyl-AMP => 5-(5-Phospho-D-ribosylaminoformimino)-1-(5-phosphoribosyl)-imidazole-4-carboxamide. Phosphoribosyl-AMP + H2O <=> 5-(5-Phospho-D-ribosylaminoformimino)-1-(5-phosphoribosyl)-imidazole-4-carboxamide (R04037, EC 3.5.4.19). Catalysed by phosphoribosyl-AMP cyclohydrolase / phosphoribosyl-ATP pyrophosphohydrolase: hisIE.
4. 5-(5-Phospho-D-ribosylaminoformimino)-1-(5-phosphoribosyl)-imidazole-4-carboxamide <=> N-(5'-Phospho-D-1'-ribulosylformimino)-5-amino-1-(5''-phospho-D-ribosyl)-4-imidazolecarboxamide (R04640, EC 5.3.1.16). Catalysed by phosphoribosylformimino-5-aminoimidazole carboxamide ribotide isomerase: hisA (AAHF05_14330).
5. N-(5'-Phospho-D-1'-ribulosylformimino)-5-amino-1-(5''-phospho-D-ribosyl)-4-imidazolecarboxamide => D-erythro-1-(Imidazol-4-yl)glycerol 3-phosphate. N-(5'-Phospho-D-1'-ribulosylformimino)-5-amino-1-(5''-phospho-D-ribosyl)-4-imidazolecarboxamide + L-Glutamine <=> D-erythro-1-(Imidazol-4-yl)glycerol 3-phosphate + 1-(5'-Phosphoribosyl)-5-amino-4-imidazolecarboxamide + L-Glutamate (R04558, EC 4.3.2.10). Catalysed by imidazole glycerol-phosphate synthase subunit HisF: hisF (AAHF05_14335); imidazole glycerol-phosphate synthase subunit HisH: hisH (AAHF05_14325).
6. D-erythro-1-(Imidazol-4-yl)glycerol 3-phosphate => 3-(Imidazol-4-yl)-2-oxopropyl phosphate. D-erythro-1-(Imidazol-4-yl)glycerol 3-phosphate <=> 3-(Imidazol-4-yl)-2-oxopropyl phosphate + H2O (R03457, EC 4.2.1.19). Catalysed by imidazoleglycerol-phosphate dehydratase / histidinol-phosphatase: hisB (AAHF05_14320).
7. 3-(Imidazol-4-yl)-2-oxopropyl phosphate <=> L-Histidinol phosphate. L-Histidinol phosphate + 2-Oxoglutarate <=> 3-(Imidazol-4-yl)-2-oxopropyl phosphate + L-Glutamate (R03243, EC 2.6.1.9). Catalysed by histidinol-phosphate aminotransferase: hisC (AAHF05_14315).
8. L-Histidinol phosphate => L-Histidinol. L-Histidinol phosphate + H2O <=> L-Histidinol + Orthophosphate (R03013, EC 3.1.3.15). Catalysed by imidazoleglycerol-phosphate dehydratase / histidinol-phosphatase: hisB.
9. L-Histidinol => L-Histidinal. L-Histidinol + NAD+ <=> L-Histidinal + NADH + H+ (R03012, EC 1.1.1.23). Catalysed by histidinol dehydrogenase: hisD (AAHF05_14310).
10. L-Histidinal => L-Histidine. L-Histidinal + H2O + NAD+ <=> L-Histidine + NADH + H+ (R01163, EC 1.1.1.23). Catalysed by histidinol dehydrogenase: hisD.

Histidine degradation, histidine => N-formiminoglutamate => glutamate (module M00045, complete in this genome):
1. L-Histidine => Urocanate. L-Histidine <=> Urocanate + Ammonia (R01168, EC 4.3.1.3). Catalysed by histidine ammonia-lyase: hutH (AAHF05_06410).
2. Urocanate => 4-Imidazolone-5-propanoate. 4-Imidazolone-5-propanoate <=> Urocanate + H2O (R02914, EC 4.2.1.49). Catalysed by urocanate hydratase: hutU (AAHF05_06405).
3. 4-Imidazolone-5-propanoate => N-Formimino-L-glutamate. 4-Imidazolone-5-propanoate + H2O <=> N-Formimino-L-glutamate (R02288, EC 3.5.2.7). Catalysed by imidazolonepropionase: hutI (AAHF05_06390).
4. N-Formimino-L-glutamate => N-Formyl-L-glutamate. Reaction R02286.
5. N-Formyl-L-glutamate => L-Glutamate. Reaction R00525.
- Alternative to steps 4-5: N-Formimino-L-glutamate => L-Glutamate. N-Formimino-L-glutamate + H2O <=> L-Glutamate + Formamide (R02285, EC 3.5.3.8). Catalysed by formiminoglutamase: hutG (AAHF05_06395).

Further reactions:
- L-Glutamate + L-Cysteine => gamma-L-Glutamyl-L-cysteine. ATP + L-Glutamate + L-Cysteine <=> ADP + Orthophosphate + gamma-L-Glutamyl-L-cysteine (R00894, EC 6.3.2.2). Catalysed by glutamate---cysteine ligase: gshA (AAHF05_17535).
- Imidazole-4-acetaldehyde => Imidazole-4-acetate. Imidazole-4-acetaldehyde + NAD+ + H2O <=> Imidazole-4-acetate + NADH + H+ (R04065, EC 1.2.1.3). Catalysed by aldehyde dehydrogenase (NAD+): AAHF05_02690.

Modules complete in this genome:
- Histidine biosynthesis, PRPP => histidine (M00026)
- Histidine degradation, histidine => N-formiminoglutamate => glutamate (M00045)
